# LTA
Organism: Macaca mulatta
Protein name: Lymphotoxin-alpha

Receptors in cell-cell communication lists:
LTBR: listed by ConnectomeDB2025; inferred from the human pair; PMID 7594541
TNFRSF14: listed by ConnectomeDB2025; inferred from the human pair; PMID 9462508
TNFRSF1A: listed by ConnectomeDB2025; inferred from the human pair; PMID 8387891
TNFRSF1B: listed by ConnectomeDB2025; inferred from the human pair; PMID 8123048